N(7)-methylguanine-tRNA biosynthesis in Helcococcus ovis

Class: tRNA modification. Proteins placed by automatic annotation (unreviewed entries).

Member: tRNA (guanine(46)-N(7))-methyltransferase (EC 2.1.1.33). Genes: trmB (EQF91_00255, A0A4R9C664)
  guanosine(46) in tRNA + S-adenosyl-L-methionine = N(7)-methylguanosine(46) in tRNA + S-adenosyl-L-homocysteine [RHEA:42708]
